Organism: Callithrix jacchus

Receptors in cell-cell communication lists:
CD44: listed by ConnectomeDB2025; inferred from the human pair; PMID 2474557
ITGA4: listed by ConnectomeDB2025; inferred from the human pair; PMID 29789438, 9233649, 9873398
ITGB7: listed by ConnectomeDB2025; inferred from the human pair; PMID 29789438, 9233649

Ligand: MADCAM1